L-tryptophan biosynthesis in Echinicola soli

Class: Amino-acid biosynthesis. Proteins placed by automatic annotation (unreviewed entries).

Sub-pathway: L-tryptophan from chorismate
Step 2 of 5: anthranilate phosphoribosyltransferase (EC 2.4.2.18). Genes: trpD (FKX85_11985, A0A514CIQ6)
  N-(5-phospho-beta-D-ribosyl)anthranilate + diphosphate = 5-phospho-alpha-D-ribose 1-diphosphate + anthranilate [RHEA:11768]
Step 3 of 5: phosphoribosylanthranilate isomerase (EC 5.3.1.24). Genes: trpF (FKX85_11995, A0A514CIS4)
  N-(5-phospho-beta-D-ribosyl)anthranilate = 1-(2-carboxyphenylamino)-1-deoxy-D-ribulose 5-phosphate [RHEA:21540]
Step 4 of 5: indole-3-glycerol-phosphate synthase (EC 4.1.1.48). Genes: trpC (FKX85_11990, A0A514CJ96)
  1-(2-carboxyphenylamino)-1-deoxy-D-ribulose 5-phosphate + H(+) = (1S,2R)-1-C-(indol-3-yl)glycerol 3-phosphate + CO2 + H2O [RHEA:23476]
Step 5 of 5: tryptophan synthase (EC 4.2.1.20). Genes: trpA (FKX85_12005, A0A514CIR1), trpB (FKX85_12000, A0A514CIW0)
  (1S,2R)-1-C-(indol-3-yl)glycerol 3-phosphate + L-serine = D-glyceraldehyde 3-phosphate + L-tryptophan + H2O [RHEA:10532]

Not placed at a step:
Other members. Genes: FKX85_15695 (A0A514CL41)
